# MELO3C026503 targets

Organism: Cucumis melo
Source: PlantRegMap
Method: promoter scan with the factor's binding motif, no further support

Genes with the motif in their promoter (1078):
MELO3C022654, MELO3C006726, MELO3C019123, MELO3C013967, MELO3C003466, MELO3C013203, MELO3C002660, MELO3C020209, MELO3C011014, MELO3C003324, MELO3C010224, MELO3C014499, MELO3C026640, MELO3C021705, MELO3C008537, MELO3C002669, MELO3C004316, MELO3C024341, MELO3C011105, MELO3C006260, MELO3C005545, MELO3C003968, MELO3C003578, MELO3C017149, MELO3C004852,
MELO3C019501, MELO3C008647, MELO3C026049, MELO3C006611, MELO3C006430, MELO3C025404, MELO3C008080, MELO3C007813, MELO3C017698, MELO3C010314, MELO3C005050, MELO3C014696, MELO3C013184, MELO3C005795, MELO3C002154, MELO3C015535, MELO3C010938, MELO3C007164, MELO3C026548, MELO3C010056, MELO3C001530, MELO3C013193, MELO3C009691, MELO3C017840, MELO3C000210,
MELO3C011422, MELO3C003075, MELO3C012284, MELO3C021292, MELO3C023672, MELO3C009920, MELO3C007304, MELO3C018845, MELO3C019213, MELO3C007559, MELO3C017269, MELO3C010043, MELO3C002334, MELO3C008429, MELO3C003467, MELO3C017646, MELO3C020279, MELO3C009342, MELO3C006643, MELO3C002950, MELO3C023894, MELO3C006053, MELO3C017112, MELO3C007651, MELO3C009970,
MELO3C024449, MELO3C010398, MELO3C023548, MELO3C021880, MELO3C024539, MELO3C020291, MELO3C014606, MELO3C011556, MELO3C015763, MELO3C000278, MELO3C017862, MELO3C022975, MELO3C011945, MELO3C017134, MELO3C025729, MELO3C017722, MELO3C023474, MELO3C018562, MELO3C023195, MELO3C013573, MELO3C019983, MELO3C014360, MELO3C018186, MELO3C012870, MELO3C003482,
MELO3C007604, MELO3C021242, MELO3C008222, MELO3C015436, MELO3C022375, MELO3C021362, MELO3C021655, MELO3C017097, MELO3C020840, MELO3C003305, MELO3C023344, MELO3C013931, MELO3C012252, MELO3C002388, MELO3C007840, MELO3C013690, MELO3C023131, MELO3C025316, MELO3C002510, MELO3C024483, MELO3C006415, MELO3C020614, MELO3C004633, MELO3C009433, MELO3C009018,
MELO3C012314, MELO3C018354, MELO3C008773, MELO3C010407, MELO3C004025, MELO3C015207, MELO3C025899, MELO3C020601, MELO3C019513, MELO3C010074, MELO3C019125, MELO3C024792, MELO3C006569, MELO3C004657, MELO3C005471, MELO3C010543, MELO3C025436, MELO3C020101, MELO3C015995, MELO3C007330, MELO3C019809, MELO3C013490, MELO3C026776, MELO3C020222, MELO3C007294,
MELO3C025323, MELO3C019138, MELO3C025223, MELO3C011133, MELO3C024066, MELO3C015894, MELO3C020711, MELO3C009946, MELO3C023804, MELO3C018956, MELO3C023244, MELO3C012285, MELO3C023979, MELO3C025042, MELO3C001605, MELO3C002018, MELO3C016536, MELO3C005828, MELO3C006151, MELO3C020229, MELO3C024092, MELO3C011868, MELO3C020357, MELO3C019631, MELO3C024473,
MELO3C016181, MELO3C020888, MELO3C023636, MELO3C011160, MELO3C025660, MELO3C010594, MELO3C012968, MELO3C018482, MELO3C004962, MELO3C002150, MELO3C007183, MELO3C017950, MELO3C020813, MELO3C010644, MELO3C013455, MELO3C014648, MELO3C024024, MELO3C024055, MELO3C010648, MELO3C024746, MELO3C025864, MELO3C014639, MELO3C008486, MELO3C002893, MELO3C002956,
MELO3C019913, MELO3C008478, MELO3C013752, MELO3C005400, MELO3C016601, MELO3C006654, MELO3C000946, MELO3C013748, MELO3C008358, MELO3C015762, MELO3C024327, MELO3C024869, MELO3C004008, MELO3C000011, MELO3C024982, MELO3C003689, MELO3C012803, MELO3C017195, MELO3C025537, MELO3C008877, MELO3C008785, MELO3C016813, MELO3C023598, MELO3C017095, MELO3C020262,
MELO3C020153, MELO3C017014, MELO3C017453, MELO3C011680, MELO3C002324, MELO3C013494, MELO3C007742, MELO3C022715, MELO3C020174, MELO3C005735, MELO3C005166, MELO3C011785, MELO3C003668, MELO3C025029, MELO3C009000, MELO3C026316, MELO3C018753, MELO3C024825, MELO3C022700, MELO3C020450, MELO3C004719, MELO3C023345, MELO3C025718, MELO3C025233, MELO3C005054,
MELO3C020941, MELO3C006362, MELO3C016438, MELO3C016017, MELO3C025209, MELO3C008245, MELO3C006852, MELO3C010088, MELO3C017731, MELO3C005404, MELO3C013780, MELO3C004720, MELO3C012506, MELO3C007427, MELO3C015476, MELO3C016886, MELO3C003949, MELO3C021479, MELO3C004642, MELO3C006984, MELO3C024117, MELO3C010736, MELO3C026241, MELO3C023827, MELO3C023333,
MELO3C022057, MELO3C006105, MELO3C010165, MELO3C019786, MELO3C019254, MELO3C002572, MELO3C015474, MELO3C018627, MELO3C019226, MELO3C023767, MELO3C012256, MELO3C010944, MELO3C023245, MELO3C026958, MELO3C020061, MELO3C011766, MELO3C003706, MELO3C006779, MELO3C004040, MELO3C010929, MELO3C013797, MELO3C022081, MELO3C007731, MELO3C013891, MELO3C021268,
MELO3C012601, MELO3C015825, MELO3C012526, MELO3C015374, MELO3C024262, MELO3C017680, MELO3C010481, MELO3C013483, MELO3C017990, MELO3C003726, MELO3C001869, MELO3C017080, MELO3C019241, MELO3C026691, MELO3C014676, MELO3C000604, MELO3C005674, MELO3C009121, MELO3C006162, MELO3C019019, MELO3C021940, MELO3C007768, MELO3C012906, MELO3C006301, MELO3C012361,
MELO3C012534, MELO3C020980, MELO3C005410, MELO3C016945, MELO3C010474, MELO3C002145, MELO3C013523, MELO3C006196, MELO3C005000, MELO3C023562, MELO3C006311, MELO3C006225, MELO3C020963, MELO3C017833, MELO3C000068, MELO3C020170, MELO3C022804, MELO3C025387, MELO3C009249, MELO3C004608, MELO3C006934, MELO3C012953, MELO3C027196, MELO3C011876, MELO3C001940,
MELO3C020518, MELO3C024820, MELO3C024751, MELO3C012144, MELO3C025023, MELO3C019127, MELO3C004115, MELO3C014002, MELO3C024206, MELO3C009453, MELO3C026386, MELO3C008818, MELO3C008681, MELO3C011269, MELO3C022327, MELO3C021562, MELO3C017483, MELO3C011942, MELO3C016583, MELO3C015878, MELO3C023076, MELO3C008095, MELO3C010713, MELO3C006206, MELO3C025477,
MELO3C016014, MELO3C021952, MELO3C012461, MELO3C023253, MELO3C011539, MELO3C011658, MELO3C012039, MELO3C003901, MELO3C003577, MELO3C025983, MELO3C018183, MELO3C025600, MELO3C005212, MELO3C009745, MELO3C013803, MELO3C002723, MELO3C008487, MELO3C024337, MELO3C012072, MELO3C004180, MELO3C025165, MELO3C022905, MELO3C020745, MELO3C004701, MELO3C003755,
MELO3C019100, MELO3C009108, MELO3C017749, MELO3C007673, MELO3C000646, MELO3C016743, MELO3C023473, MELO3C013053, MELO3C001976, MELO3C016972, MELO3C026711, MELO3C003344, MELO3C018768, MELO3C007466, MELO3C012084, MELO3C027144, MELO3C004731, MELO3C023728, MELO3C011299, MELO3C005663, MELO3C009613, MELO3C007468, MELO3C026457, MELO3C002084, MELO3C004251,
MELO3C011617, MELO3C014384, MELO3C018748, MELO3C005369, MELO3C011200, MELO3C017642, MELO3C006704, MELO3C008034, MELO3C024999, MELO3C009732, MELO3C026326, MELO3C006525, MELO3C015114, MELO3C020560, MELO3C008173, MELO3C014073, MELO3C017340, MELO3C011729, MELO3C025139, MELO3C006468, MELO3C020894, MELO3C003366, MELO3C019481, MELO3C009881, MELO3C009460,
MELO3C026000, MELO3C025848, MELO3C013811, MELO3C010864, MELO3C025484, MELO3C002490, MELO3C018393, MELO3C004718, MELO3C017211, MELO3C002253, MELO3C008267, MELO3C014316, MELO3C007447, MELO3C025272, MELO3C014787, MELO3C012865, MELO3C006142, MELO3C003766, MELO3C011073, MELO3C023540, MELO3C015563, MELO3C024175, MELO3C005235, MELO3C000807, MELO3C010388,
MELO3C003481, MELO3C027048, MELO3C002504, MELO3C014577, MELO3C007801, MELO3C011317, MELO3C011482, MELO3C008104, MELO3C022347, MELO3C020087, MELO3C023490, MELO3C004934, MELO3C003746, MELO3C015177, MELO3C022102, MELO3C017230, MELO3C025771, MELO3C009787, MELO3C009479, MELO3C021364, MELO3C008756, MELO3C009522, MELO3C025532, MELO3C007441, MELO3C017501,
MELO3C022315, MELO3C000951, MELO3C002905, MELO3C015665, MELO3C012937, MELO3C026399, MELO3C005809, MELO3C013688, MELO3C017166, MELO3C010647, MELO3C006921, MELO3C012965, MELO3C024366, MELO3C014867, MELO3C009431, MELO3C006075, MELO3C016951, MELO3C026836, MELO3C000425, MELO3C003332, MELO3C027171, MELO3C014282, MELO3C009028, MELO3C023021, MELO3C007732,
MELO3C015936, MELO3C008819, MELO3C026317, MELO3C011336, MELO3C015918, MELO3C005370, MELO3C012078, MELO3C014831, MELO3C017244, MELO3C024346, MELO3C010371, MELO3C003098, MELO3C017061, MELO3C010907, MELO3C025705, MELO3C024408, MELO3C015076, MELO3C013788, MELO3C008826, MELO3C009455, MELO3C014596, MELO3C024943, MELO3C006941, MELO3C023229, MELO3C004846,
MELO3C020392, MELO3C021928, MELO3C015602, MELO3C016045, MELO3C005407, MELO3C012967, MELO3C012653, MELO3C020151, MELO3C010878, MELO3C018042, MELO3C026385, MELO3C021091, MELO3C019274, MELO3C008817, MELO3C005914, MELO3C008233, MELO3C012611, MELO3C009323, MELO3C019746, MELO3C009127, MELO3C023399, MELO3C002055, MELO3C022154, MELO3C018767, MELO3C020114,
MELO3C022194, MELO3C012044, MELO3C021465, MELO3C026630, MELO3C002271, MELO3C014608, MELO3C009909, MELO3C009971, MELO3C011499, MELO3C010404, MELO3C006841, MELO3C005297, MELO3C016180, MELO3C002067, MELO3C023294, MELO3C008441, MELO3C005636, MELO3C020190, MELO3C011280, MELO3C016717, MELO3C008214, MELO3C020037, MELO3C020080, MELO3C015066, MELO3C023241,
MELO3C011364, MELO3C006715, MELO3C009511, MELO3C009631, MELO3C011819, MELO3C000249, MELO3C026321, MELO3C010941, MELO3C011154, MELO3C014822, MELO3C022926, MELO3C004655, MELO3C019391, MELO3C013333, MELO3C004055, MELO3C020290, MELO3C015234, MELO3C007653, MELO3C022797, MELO3C013384, MELO3C009195, MELO3C026427, MELO3C013561, MELO3C003184, MELO3C007652,
MELO3C026822, MELO3C002374, MELO3C020597, MELO3C009962, MELO3C019251, MELO3C010318, MELO3C007824, MELO3C018378, MELO3C011701, MELO3C011077, MELO3C022502, MELO3C003869, MELO3C011990, MELO3C009260, MELO3C003965, MELO3C003819, MELO3C018607, MELO3C012979, MELO3C014451, MELO3C014631, MELO3C011588, MELO3C019312, MELO3C011009, MELO3C024374, MELO3C016006,
MELO3C026428, MELO3C013885, MELO3C013905, MELO3C009430, MELO3C013910, MELO3C005671, MELO3C024645, MELO3C007013, MELO3C014009, MELO3C022668, MELO3C012051, MELO3C002532, MELO3C013851, MELO3C004660, MELO3C015572, MELO3C007643, MELO3C007774, MELO3C023903, MELO3C005006, MELO3C024823, MELO3C006264, MELO3C017418, MELO3C002060, MELO3C016784, MELO3C005994,
MELO3C022100, MELO3C015111, MELO3C023828, MELO3C018174, MELO3C011987, MELO3C018902, MELO3C024261, MELO3C015737, MELO3C005290, MELO3C025750, MELO3C019228, MELO3C010745, MELO3C017991, MELO3C004440, MELO3C018893, MELO3C022376, MELO3C009830, MELO3C017314, MELO3C017133, MELO3C006993, MELO3C018027, MELO3C026245, MELO3C012756, MELO3C023769, MELO3C026192,
MELO3C006407, MELO3C020978, MELO3C010857, MELO3C013959, MELO3C006305, MELO3C005763, MELO3C012149, MELO3C025905, MELO3C004556, MELO3C013375, MELO3C010520, MELO3C008652, MELO3C000034, MELO3C003479, MELO3C012136, MELO3C006059, MELO3C011448, MELO3C006338, MELO3C002301, MELO3C017808, MELO3C016706, MELO3C026210, MELO3C001433, MELO3C020341, MELO3C021274,
MELO3C013353, MELO3C015836, MELO3C023875, MELO3C020163, MELO3C011799, MELO3C007811, MELO3C017938, MELO3C016509, MELO3C002727, MELO3C003517, MELO3C018201, MELO3C026011, MELO3C007546, MELO3C003653, MELO3C008701, MELO3C008147, MELO3C023634, MELO3C011682, MELO3C027379, MELO3C005591, MELO3C007465, MELO3C020487, MELO3C016589, MELO3C010809, MELO3C016889,
MELO3C014209, MELO3C016004, MELO3C005180, MELO3C023706, MELO3C007761, MELO3C009381, MELO3C013645, MELO3C021226, MELO3C012018, MELO3C015946, MELO3C001609, MELO3C019037, MELO3C020696, MELO3C020256, MELO3C020266, MELO3C017323, MELO3C007678, MELO3C018485, MELO3C011507, MELO3C003671, MELO3C005626, MELO3C004862, MELO3C012564, MELO3C003562, MELO3C006308,
MELO3C002670, MELO3C026728, MELO3C016370, MELO3C014401, MELO3C024377, MELO3C026997, MELO3C018465, MELO3C009418, MELO3C023662, MELO3C012001, MELO3C022056, MELO3C012155, MELO3C015199, MELO3C011174, MELO3C012293, MELO3C010506, MELO3C014347, MELO3C025466, MELO3C010778, MELO3C021911, MELO3C005500, MELO3C009697, MELO3C008318, MELO3C004750, MELO3C024046,
MELO3C003421, MELO3C012527, MELO3C021501, MELO3C012933, MELO3C014330, MELO3C003795, MELO3C010401, MELO3C018170, MELO3C025486, MELO3C012073, MELO3C020007, MELO3C026264, MELO3C007931, MELO3C019977, MELO3C020014, MELO3C003579, MELO3C027252, MELO3C014946, MELO3C011427, MELO3C026230, MELO3C008346, MELO3C018981, MELO3C015398, MELO3C009960, MELO3C002654,
MELO3C012810, MELO3C023869, MELO3C016220, MELO3C004784, MELO3C023939, MELO3C015191, MELO3C023523, MELO3C002147, MELO3C011968, MELO3C015652, MELO3C005725, MELO3C011655, MELO3C026108, MELO3C002151, MELO3C015186, MELO3C008870, MELO3C023717, MELO3C002552, MELO3C005584, MELO3C014720, MELO3C026862, MELO3C026002, MELO3C008821, MELO3C024491, MELO3C003221,
MELO3C017837, MELO3C007634, MELO3C002581, MELO3C017255, MELO3C002551, MELO3C006477, MELO3C011144, MELO3C013166, MELO3C015196, MELO3C013082, MELO3C010614, MELO3C020948, MELO3C003036, MELO3C025608, MELO3C016402, MELO3C010937, MELO3C011087, MELO3C019356, MELO3C009277, MELO3C014061, MELO3C003476, MELO3C025430, MELO3C018291, MELO3C010501, MELO3C011122,
MELO3C017347, MELO3C012971, MELO3C018688, MELO3C010936, MELO3C015046, MELO3C011865, MELO3C010746, MELO3C009945, MELO3C003127, MELO3C026873, MELO3C018163, MELO3C003150, MELO3C005879, MELO3C007516, MELO3C006291, MELO3C020092, MELO3C004194, MELO3C023067, MELO3C003235, MELO3C002541, MELO3C013801, MELO3C022764, MELO3C015934, MELO3C014767, MELO3C007432,
MELO3C004263, MELO3C012141, MELO3C001247, MELO3C012410, MELO3C023775, MELO3C006755, MELO3C023112, MELO3C012536, MELO3C022900, MELO3C006068, MELO3C026545, MELO3C010177, MELO3C024364, MELO3C004716, MELO3C022765, MELO3C026252, MELO3C011429, MELO3C003132, MELO3C003716, MELO3C013044, MELO3C022505, MELO3C002201, MELO3C026293, MELO3C005666, MELO3C018267,
MELO3C006269, MELO3C026320, MELO3C007924, MELO3C009864, MELO3C017783, MELO3C000443, MELO3C021171, MELO3C026970, MELO3C024067, MELO3C007708, MELO3C027397, MELO3C003257, MELO3C022579, MELO3C022356, MELO3C020199, MELO3C006946, MELO3C025259, MELO3C005962, MELO3C009282, MELO3C022316, MELO3C010625, MELO3C014187, MELO3C003522, MELO3C012866, MELO3C022090,
MELO3C021689, MELO3C017936, MELO3C007749, MELO3C010911, MELO3C019633, MELO3C018448, MELO3C018711, MELO3C017136, MELO3C003220, MELO3C017569, MELO3C023296, MELO3C018980, MELO3C006607, MELO3C001286, MELO3C011358, MELO3C011621, MELO3C020473, MELO3C022899, MELO3C014202, MELO3C011826, MELO3C005367, MELO3C010329, MELO3C018817, MELO3C012757, MELO3C007622,
MELO3C007956, MELO3C015961, MELO3C020193, MELO3C012220, MELO3C014180, MELO3C013303, MELO3C003133, MELO3C016252, MELO3C015102, MELO3C022302, MELO3C026071, MELO3C002320, MELO3C015030, MELO3C015326, MELO3C007926, MELO3C006757, MELO3C023086, MELO3C004462, MELO3C022563, MELO3C001049, MELO3C018236, MELO3C018930, MELO3C024241, MELO3C022849, MELO3C019927,
MELO3C007155, MELO3C004003, MELO3C011573, MELO3C014743, MELO3C008489, MELO3C013101, MELO3C015858, MELO3C014085, MELO3C018395, MELO3C017946, MELO3C026840, MELO3C015026, MELO3C013855, MELO3C002868, MELO3C003944, MELO3C006591, MELO3C018379, MELO3C001390, MELO3C024228, MELO3C005040, MELO3C017030, MELO3C004104, MELO3C019290, MELO3C006544, MELO3C025358,
MELO3C016570, MELO3C004772, MELO3C025514, MELO3C025892, MELO3C011284, MELO3C020013, MELO3C005686, MELO3C023528, MELO3C007834, MELO3C017276, MELO3C020121, MELO3C018740, MELO3C005536, MELO3C008505, MELO3C008246, MELO3C007753, MELO3C015997, MELO3C026238, MELO3C015566, MELO3C006086, MELO3C023879, MELO3C011648, MELO3C004380, MELO3C025206, MELO3C026577,
MELO3C015556, MELO3C006285, MELO3C007804, MELO3C023434, MELO3C010663, MELO3C004229, MELO3C011368, MELO3C003265, MELO3C006505, MELO3C025901, MELO3C025594, MELO3C002780, MELO3C018295, MELO3C015551, MELO3C015924, MELO3C008534, MELO3C012818, MELO3C010542, MELO3C010537, MELO3C013879, MELO3C003629, MELO3C021178, MELO3C006158, MELO3C015692, MELO3C018436,
MELO3C011652, MELO3C012389, MELO3C026920
